Chorismate biosynthesis in Neolewinella marina

Class: Metabolic intermediate biosynthesis. Proteins placed by automatic annotation (unreviewed entries).

Sub-pathway: chorismate from D-erythrose 4-phosphate and phosphoenolpyruvate
Step 3 of 7: 3-dehydroquinate dehydratase (EC 4.2.1.10). Genes: aroQ (CGL56_12980, A0A2G0CDV0)
  3-dehydroquinate = 3-dehydroshikimate + H2O [RHEA:21096]
Step 5 of 7: shikimate kinase (EC 2.7.1.71). Genes: aroK (CGL56_10195, A0A2G0CFS1)
  shikimate + ATP = 3-phosphoshikimate + ADP + H(+) [RHEA:13121]
Step 6 of 7: 3-phosphoshikimate 1-carboxyvinyltransferase (EC 2.5.1.19). Genes: CGL56_10825 (A0A2G0CDZ6)
  3-phosphoshikimate + phosphoenolpyruvate = 5-O-(1-carboxyvinyl)-3-phosphoshikimate + phosphate [RHEA:21256]
Step 7 of 7: chorismate synthase (EC 4.2.3.5). Genes: aroC (CGL56_07995, A0A2G0CHC7)
  5-O-(1-carboxyvinyl)-3-phosphoshikimate = chorismate + phosphate [RHEA:21020]
